# Protein biosynthesis > ribosome biogenesis > rRNA biosynthesis > post-transcriptional rRNA modification > methylation > C/D small nucleolar ribonucleoprotein (snoRNP) rRNA methylation complex > snoRNP scaffold component Nop58

Organism: Glycine max
Source: MapMan bin assignment (PLAZA 5.0)

Genes assigned to this bin (2):
- LOC100784721 (probable nucleolar protein 5-2)
- LOC100775301 (probable nucleolar protein 5-2)

Identifier: 17.1.1.2.1.5.3
Parent bin: Protein biosynthesis > ribosome biogenesis > rRNA biosynthesis > post-transcriptional rRNA modification > methylation > C/D small nucleolar ribonucleoprotein (snoRNP) rRNA methylation complex
